Organism: Spirodela polyrhiza
Source: MapMan bin assignment (MapMan store resource 545)

Phosphatidylinositol 3-kinase component VPS34/PI3K (1):
spipo19g0014700

Regulatory component VPS30/ATG6 (1):
spipo26g0016600

Auxiliary ATG6-stability component TRAF1 (2):
spipo24g0020300, spipo9g0008300

Regulatory kinase component VPS15 (1):
spipo23g0028100

Complex-I component ATG14 (1):
spipo4g0018100

Complex-II component VPS38/UVRAG (1):
spipo22g0020300

MapMan bin: Protein homeostasis > autophagy > nucleation complexes
Identifier: 19.3.2
Parent bin: Protein homeostasis > autophagy
Child terms with annotated genes: Protein homeostasis > autophagy > nucleation complexes > phosphatidylinositol 3-kinase component VPS34/PI3K (1); Protein homeostasis > autophagy > nucleation complexes > regulatory component VPS30/ATG6 (1); Protein homeostasis > autophagy > nucleation complexes > auxiliary ATG6-stability component TRAF1 (2); Protein homeostasis > autophagy > nucleation complexes > regulatory kinase component VPS15 (1); Protein homeostasis > autophagy > nucleation complexes > complex-I component ATG14 (1); Protein homeostasis > autophagy > nucleation complexes > complex-II component VPS38/UVRAG (1)
